Organism: Bifidobacterium breve 689b
Source: Bifidobacterium_breve_689b_PGDB PathoLogic 1.0 (computationally predicted pathway/genome database)

Reactions in order:
1. a 2,3,4-saturated fatty acyl-[acp] + a malonyl-[acp] + H+ => a 3-oxoacyl-[acp] + CO2 + a soluble [acyl-carrier protein] (EC 2.3.1.179, 2.3.1.41)
   enzyme: Phthiocerol/phenolphthiocerol synthesis polyketide synthase type I PpsA, encoded by ppsA (KFKCNJGC_00190)
2. a 3-oxoacyl-[acp] + NADPH + H+ => a (3R)-3-hydroxyacyl-[acyl-carrier protein] + NADP+ (EC 1.1.1.100)
   enzyme: 3-oxoacyl-[acyl-carrier-protein] reductase FabG, encoded by fabG (KFKCNJGC_00120)
3. a (3R)-3-hydroxyacyl-[acyl-carrier protein] => a trans-2-enoyl-[acyl-carrier protein] + H2O (EC 4.2.1.59)
   no enzyme is linked to this step in the database
4. a trans-2-enoyl-[acyl-carrier protein] + NADH + H+ => a 2,3,4-saturated fatty acyl-[acp] + NAD+ (EC 1.3.1.9)
   no enzyme is linked to this step in the database
5. NADPH + a trans-2-enoyl-[acyl-carrier protein] + H+ => a 2,3,4-saturated fatty acyl-[acp] + NADP+ (EC 1.3.1.10, 1.3.1.104, 1.3.1.39)
   no enzyme is linked to this step in the database
   follows step 3

Genes (2): ppsA, fabG

The pathway described above is: fatty acid elongation -- saturated

Identifier: FASYN-ELONG-PWY
Pathway class: Fatty Acid Biosynthesis
Linked pathways: an acetoacetyl-[acp] -> fatty acid biosynthesis initiation (type II)
Evidence: computational
